CTP biosynthesis via de novo pathway in Peribacillus saganii

Class: Pyrimidine metabolism. Proteins placed by automatic annotation (unreviewed entries).

Sub-pathway: UDP from UMP (UMPK route)
Step 1 of 1: UMP kinase (EC 2.7.4.22). Genes: pyrH (D0469_02050, A0A372LTT9)
  UMP + ATP = UDP + ADP [RHEA:24400]

Sub-pathway: CTP from UDP
Step 2 of 2: CTP synthase (glutamine hydrolyzing) (EC 6.3.4.2). Genes: pyrG (D0469_04660, A0A372LRN4)
  UTP + L-glutamine + ATP + H2O = CTP + L-glutamate + ADP + phosphate + 2 H(+) [RHEA:26426]
  UTP + NH4(+) + ATP = CTP + ADP + phosphate + 2 H(+) [RHEA:16597]
  L-glutamine + H2O = L-glutamate + NH4(+) [RHEA:15889]
